Protein sumoylation in Aspergillus glaucus CBS 516.65

Class: Protein modification. Proteins placed by automatic annotation (unreviewed entries).

Other members. Genes: ASPGLDRAFT_131462 (A0A1L9VDM4), ASPGLDRAFT_24164 (A0A1L9VQ31), ASPGLDRAFT_162596 (A0A1L9VWP0)
